Organism: Physcomitrium patens
Source: MapMan bin assignment (PLAZA 5.0)

Genes assigned to this bin (1):
- LOC112289602 (ribonuclease TUDOR 1)

MapMan bin: RNA processing > mRNA sequestration > ribonuclease (TSN)
Identifier: 16.8.5
Parent bin: RNA processing > mRNA sequestration
